Pathway: Base excision repair - Methylacidiphilum caldifontis
KEGG pathway mcao03410
Organism: Methylacidiphilum caldifontis (Prokaryotes > Bacteria > Verrucomicrobiota > Methylacidiphilum)
Projected from a reference pathway through KEGG orthologs, so not all of it need apply to this organism.
Class: Genetic Information Processing > Replication and repair

Base excision repair (BER) is the predominant DNA damage repair pathway for the processing of small base lesions, derived from oxidation and alkylation damages. BER is normally defined as DNA repair initiated by lesion-specific DNA glycosylases and completed by either of the two sub-pathways: short-patch BER where only one nucleotide is replaced and long-patch BER where 2-13 nucleotides are replaced. Each sub-pathway of BER relies on the formation of protein complexes that assemble at the site of the DNA lesion and facilitate repair in a coordinated fashion. This process of complex formation appears to provide an increase in specificity and efficiency to the BER pathway, thereby facilitating the maintenance of genome integrity by preventing the accumulation of highly toxic repair intermediates.

Genes:
- IT6_01880: 3-methyladenine DNA glycosylase [K03660; EC 3.2.2.-, 4.2.99.18]
- nth (IT6_08170): endonuclease III [K10773; EC 3.2.2.-, 4.2.99.18]
- IT6_00210: A/G-specific adenine glycosylase [K03575; EC 3.2.2.31]
- IT6_00705: DNA-3-methyladenine glycosylase [K03652; EC 3.2.2.21]
- IT6_00610: uracil-DNA glycosylase [K21929; EC 3.2.2.27]
- IT6_01075: uracil-DNA glycosylase [K21929; EC 3.2.2.27]
- ligA (IT6_08920): NAD-dependent DNA ligase LigA [K01972; EC 6.5.1.2]
